Pathway: Purine metabolism - Entamoeba invadens
KEGG pathway eiv00230
Organism: Entamoeba invadens (Eukaryotes > Protists > Amoebozoa > Entamoeba)
Derived from the reference map by orthology, which does not show that the pathway is active here.
Class: Metabolism > Nucleotide metabolism

Adenine ribonucleotide biosynthesis, IMP => ADP,ATP (module M00049, partly present):
1) IMP => N6-(1,2-Dicarboxyethyl)-AMP. Reaction R01135. No gene is listed for this step.
2) N6-(1,2-Dicarboxyethyl)-AMP => AMP. Reaction R01083. No gene is listed for this step.
3) AMP <=> ADP. ATP + AMP <=> 2 ADP (R00127, EC 2.7.4.3). Catalysed by adenylate kinase: EIN_064790; adenylate kinase: EIN_027040.
4) ADP <=> ATP. ATP + NDP <=> ADP + Nucleoside triphosphate (R00331, EC 2.7.4.6). Catalysed by nucleoside-diphosphate kinase: EIN_025830.

Guanine ribonucleotide biosynthesis, IMP => GDP,GTP (module M00050, partly present):
1) IMP => Xanthosine 5'-phosphate. Reaction R01130. No gene is listed for this step.
2) Xanthosine 5'-phosphate => GMP. Reaction R01230 or R01231. No gene is listed for this step.
3) GMP <=> GDP. ATP + GMP <=> ADP + GDP (R00332, EC 2.7.4.8). Catalysed by guanylate kinase: EIN_316570.
4) GDP <=> GTP. ATP + GDP <=> ADP + GTP (R00330, EC 2.7.4.6). Catalysed by nucleoside-diphosphate kinase: EIN_025830.

Guanine ribonucleotide degradation, GMP => Urate (module M00959, partly present):
1) GMP => Guanosine. Reaction R01227. No gene is listed for this step.
2) Guanosine <=> Guanine. Guanosine + Orthophosphate <=> Guanine + alpha-D-Ribose 1-phosphate (R02147, EC 2.4.2.1). Catalysed by purine-nucleoside phosphorylase: EIN_164200.
3) Guanine => Xanthine. Guanine + H2O <=> Xanthine + Ammonia (R01676, EC 3.5.4.3). Catalysed by guanine deaminase: EIN_215100.
4) Xanthine => Urate. Reaction R02103 or R02107. No gene is listed for this step.

Further reactions:
- AMP => IMP. AMP + H2O <=> IMP + Ammonia (R00181, EC 3.5.4.6). Catalysed by AMP deaminase: EIN_249110.
- Adenosine => Inosine. Adenosine + H2O <=> Inosine + Ammonia (R01560, EC 3.5.4.4). Catalysed by adenosine deaminase: EIN_419720.
- Inosine <=> Hypoxanthine. Inosine + Orthophosphate <=> Hypoxanthine + alpha-D-Ribose 1-phosphate (R01863, EC 2.4.2.1). Catalysed by purine-nucleoside phosphorylase: EIN_164200.
- D-Ribose 5-phosphate => 5-Phospho-alpha-D-ribose 1-diphosphate. ATP + D-Ribose 5-phosphate <=> AMP + 5-Phospho-alpha-D-ribose 1-diphosphate (R01049, EC 2.7.6.1). Catalysed by ribose-phosphate pyrophosphokinase: EIN_188500, EIN_386490.
- Adenine <=> Deoxyadenosine. Deoxyadenosine + Orthophosphate <=> Adenine + 2-Deoxy-D-ribose 1-phosphate (R02557, EC 2.4.2.1). Catalysed by purine-nucleoside phosphorylase: EIN_164200.
- dAMP <=> dADP. ATP + dAMP <=> ADP + dADP (R01547, EC 2.7.4.3). Catalysed by adenylate kinase: EIN_064790; adenylate kinase: EIN_027040.
- dADP <=> dATP. ATP + dADP <=> ADP + dATP (R01137, EC 2.7.4.6). Catalysed by nucleoside-diphosphate kinase: EIN_025830.
- dAMP <=> Deoxyadenosine. dAMP + H2O <=> Deoxyadenosine + Orthophosphate (R02088, EC 3.1.3.89). Catalysed by 5'-deoxynucleotidase: EIN_170830.
- Deoxyadenosine => Deoxyinosine. Deoxyadenosine + H2O <=> Deoxyinosine + Ammonia (R02556, EC 3.5.4.4). Catalysed by adenosine deaminase: EIN_419720.
- Deoxyinosine <=> Hypoxanthine. Deoxyinosine + Orthophosphate <=> Hypoxanthine + 2-Deoxy-D-ribose 1-phosphate (R02748, EC 2.4.2.1). Catalysed by purine-nucleoside phosphorylase: EIN_164200.
- Adenosine <=> Adenine. Adenosine + Orthophosphate <=> Adenine + alpha-D-Ribose 1-phosphate (R01561, EC 2.4.2.1). Catalysed by purine-nucleoside phosphorylase: EIN_164200.
- Xanthosine <=> Xanthine. Xanthosine + Orthophosphate <=> Xanthine + alpha-D-Ribose 1-phosphate (R02297, EC 2.4.2.1). Catalysed by purine-nucleoside phosphorylase: EIN_164200.
- GDP => GMP. GDP + H2O <=> GMP + Orthophosphate (R00328, EC 3.6.1.6). Catalysed by soluble calcium-activated nucleotidase 1: EIN_023510, EIN_097870, EIN_313030, EIN_419280.
- dGDP <=> dGTP. ATP + dGDP <=> ADP + dGTP (R01857, EC 2.7.4.6). Catalysed by nucleoside-diphosphate kinase: EIN_025830.
- dGTP => dGMP. dGTP + H2O <=> dGMP + Diphosphate (R01855, EC 3.6.1.-). Catalysed by XTP/dITP diphosphohydrolase: EIN_335440.
- dGMP <=> Deoxyguanosine. dGMP + H2O <=> Deoxyguanosine + Orthophosphate (R01968, EC 3.1.3.89). Catalysed by 5'-deoxynucleotidase: EIN_170830.
- dGMP <=> dGDP. ATP + dGMP <=> ADP + dGDP (R02090, EC 2.7.4.8). Catalysed by guanylate kinase: EIN_316570.
- dZMP => dZDP. dZMP + ATP <=> dZDP + ADP (R12852, EC 2.7.4.8). Catalysed by guanylate kinase: EIN_316570.
- dZDP => dZTP. dZDP + ATP <=> dZTP + ADP (R12853, EC 2.7.4.6). Catalysed by nucleoside-diphosphate kinase: EIN_025830.
- Deoxyguanosine <=> Guanine. Deoxyguanosine + Orthophosphate <=> Guanine + 2-Deoxy-D-ribose 1-phosphate (R01969, EC 2.4.2.1). Catalysed by purine-nucleoside phosphorylase: EIN_164200.
- Guanosine 3',5'-bis(diphosphate) <=> GDP. Guanosine 3',5'-bis(diphosphate) + H2O <=> GDP + Diphosphate (R00336, EC 3.1.7.2). Catalysed by guanosine-3',5'-bis(diphosphate) 3'-pyrophosphohydrolase: EIN_053370.
- IDP <=> ITP. ATP + IDP <=> ADP + ITP (R00722, EC 2.7.4.6). Catalysed by nucleoside-diphosphate kinase: EIN_025830.
- ITP => IMP. ITP + H2O <=> IMP + Diphosphate (R00720, EC 3.6.1.66). Catalysed by XTP/dITP diphosphohydrolase: EIN_335440.
- IDP => IMP. IDP + H2O <=> IMP + Orthophosphate (R00961, EC 3.6.1.6). Catalysed by soluble calcium-activated nucleotidase 1: EIN_023510, EIN_097870, EIN_313030, EIN_419280.
- ADP-ribose => D-Ribose 5-phosphate. ADP-ribose + H2O <=> AMP + D-Ribose 5-phosphate (R01054, EC 3.6.1.13, 3.6.1.-). Catalysed by ADP-ribose diphosphatase: EIN_074090.
- alpha-D-Ribose 1-phosphate <=> D-Ribose 5-phosphate (R01057, EC 5.4.2.2). Catalysed by phosphoglucomutase: EIN_078960, EIN_410050.
- XTP => Xanthosine 5'-phosphate. XTP + H2O <=> Xanthosine 5'-phosphate + Diphosphate (R02720, EC 3.6.1.66). Catalysed by XTP/dITP diphosphohydrolase: EIN_335440.
- dIDP <=> dITP. ATP + dIDP <=> ADP + dITP (R03530, EC 2.7.4.6). Catalysed by nucleoside-diphosphate kinase: EIN_025830.
- dITP => 2'-Deoxyinosine 5'-phosphate. dITP + H2O <=> 2'-Deoxyinosine 5'-phosphate + Diphosphate (R03531, EC 3.6.1.66). Catalysed by XTP/dITP diphosphohydrolase: EIN_335440.
- Sulfate => Adenylyl sulfate. ATP + Sulfate <=> Diphosphate + Adenylyl sulfate (R00529, EC 2.7.7.4). Catalysed by sulfate adenylyltransferase: EIN_234800, EIN_523750.

Modules complete in this genome:
- PRPP biosynthesis, ribose-5P => PRPP (M00005)
